Fatty acid degradation - Salinimonas marina
KEGG pathway smaa00071
Organism: Salinimonas marina (Prokaryotes > Bacteria > other Gammaproteobacteria > Salinimonas)
The steps and any description are KEGG's general ones. This genome's genes are matched to them by orthology.
Only part of this genome's gene assignments is listed here.
Class: Metabolism > Lipid metabolism

beta-Oxidation (module M00087, complete in this genome)
1. Palmitoyl-CoA => trans-Hexadec-2-enoyl-CoA. Palmitoyl-CoA + FAD <=> trans-Hexadec-2-enoyl-CoA + FADH2 (R01279, EC 1.3.8.7, 1.3.99.-). Catalysed by acyl-CoA dehydrogenase: IT774_06455; acyl-CoA dehydrogenase: fadE (IT774_07115).
2. trans-Hexadec-2-enoyl-CoA <=> (S)-3-Hydroxyhexadecanoyl-CoA. (S)-3-Hydroxyhexadecanoyl-CoA <=> trans-Hexadec-2-enoyl-CoA + H2O (R04738, EC 4.2.1.17). Catalysed by 3-hydroxyacyl-CoA dehydrogenase / enoyl-CoA hydratase / 3-hydroxybutyryl-CoA epimerase / enoyl-CoA isomerase: fadB (IT774_14700).
3. (S)-3-Hydroxyhexadecanoyl-CoA <=> 3-Oxopalmitoyl-CoA. (S)-3-Hydroxyhexadecanoyl-CoA + NAD+ <=> 3-Oxopalmitoyl-CoA + NADH + H+ (R04737, EC 1.1.1.35). Catalysed by 3-hydroxyacyl-CoA dehydrogenase / enoyl-CoA hydratase / 3-hydroxybutyryl-CoA epimerase / enoyl-CoA isomerase: fadB.
4. 3-Oxopalmitoyl-CoA <=> Tetradecanoyl-CoA + Acetyl-CoA. Tetradecanoyl-CoA + Acetyl-CoA <=> CoA + 3-Oxopalmitoyl-CoA (R03991, EC 2.3.1.16). Catalysed by acetyl-CoA acyltransferase: fadA (IT774_14705).
5. Tetradecanoyl-CoA => trans-Tetradec-2-enoyl-CoA. Tetradecanoyl-CoA + FAD <=> trans-Tetradec-2-enoyl-CoA + FADH2 (R03990, EC 1.3.8.7, 1.3.99.-). Catalysed by acyl-CoA dehydrogenase: IT774_06455; acyl-CoA dehydrogenase: fadE.
6. trans-Tetradec-2-enoyl-CoA <=> (S)-3-Hydroxytetradecanoyl-CoA. (S)-3-Hydroxytetradecanoyl-CoA <=> trans-Tetradec-2-enoyl-CoA + H2O (R04740, EC 4.2.1.17). Catalysed by 3-hydroxyacyl-CoA dehydrogenase / enoyl-CoA hydratase / 3-hydroxybutyryl-CoA epimerase / enoyl-CoA isomerase: fadB.
7. (S)-3-Hydroxytetradecanoyl-CoA <=> 3-Oxotetradecanoyl-CoA. (S)-3-Hydroxytetradecanoyl-CoA + NAD+ <=> 3-Oxotetradecanoyl-CoA + NADH (R04739, EC 1.1.1.35). Catalysed by 3-hydroxyacyl-CoA dehydrogenase / enoyl-CoA hydratase / 3-hydroxybutyryl-CoA epimerase / enoyl-CoA isomerase: fadB.
8. 3-Oxotetradecanoyl-CoA <=> Lauroyl-CoA + Acetyl-CoA. Lauroyl-CoA + Acetyl-CoA <=> CoA + 3-Oxotetradecanoyl-CoA (R03858, EC 2.3.1.16). Catalysed by acetyl-CoA acyltransferase: fadA.
9. Lauroyl-CoA => 2-trans-Dodecenoyl-CoA. Lauroyl-CoA + FAD <=> 2-trans-Dodecenoyl-CoA + FADH2 (R03857, EC 1.3.8.7, 1.3.99.-). Catalysed by acyl-CoA dehydrogenase: IT774_06455; acyl-CoA dehydrogenase: fadE.
10. 2-trans-Dodecenoyl-CoA <=> (S)-3-Hydroxydodecanoyl-CoA. (S)-3-Hydroxydodecanoyl-CoA <=> 2-trans-Dodecenoyl-CoA + H2O (R04170, EC 4.2.1.17). Catalysed by 3-hydroxyacyl-CoA dehydrogenase / enoyl-CoA hydratase / 3-hydroxybutyryl-CoA epimerase / enoyl-CoA isomerase: fadB.
11. (S)-3-Hydroxydodecanoyl-CoA <=> 3-Oxododecanoyl-CoA. (S)-3-Hydroxydodecanoyl-CoA + NAD+ <=> 3-Oxododecanoyl-CoA + NADH + H+ (R04741, EC 1.1.1.35). Catalysed by 3-hydroxyacyl-CoA dehydrogenase / enoyl-CoA hydratase / 3-hydroxybutyryl-CoA epimerase / enoyl-CoA isomerase: fadB.
12. 3-Oxododecanoyl-CoA <=> Decanoyl-CoA + Acetyl-CoA. Decanoyl-CoA + Acetyl-CoA <=> CoA + 3-Oxododecanoyl-CoA (R04742, EC 2.3.1.16). Catalysed by acetyl-CoA acyltransferase: fadA.
13. Decanoyl-CoA => trans-Dec-2-enoyl-CoA. Decanoyl-CoA + FAD <=> trans-Dec-2-enoyl-CoA + FADH2 (R04754, EC 1.3.8.7, 1.3.99.-). Catalysed by acyl-CoA dehydrogenase: IT774_06455; acyl-CoA dehydrogenase: fadE.
14. trans-Dec-2-enoyl-CoA <=> (S)-Hydroxydecanoyl-CoA. (S)-Hydroxydecanoyl-CoA <=> trans-Dec-2-enoyl-CoA + H2O (R04744, EC 4.2.1.17). Catalysed by 3-hydroxyacyl-CoA dehydrogenase / enoyl-CoA hydratase / 3-hydroxybutyryl-CoA epimerase / enoyl-CoA isomerase: fadB.
15. (S)-Hydroxydecanoyl-CoA <=> 3-Oxodecanoyl-CoA. Reaction R04743.
16. 3-Oxodecanoyl-CoA <=> Octanoyl-CoA + Acetyl-CoA. Octanoyl-CoA + Acetyl-CoA <=> CoA + 3-Oxodecanoyl-CoA (R03778, EC 2.3.1.16). Catalysed by acetyl-CoA acyltransferase: fadA.
17. Octanoyl-CoA => trans-Oct-2-enoyl-CoA. Octanoyl-CoA + FAD <=> trans-Oct-2-enoyl-CoA + FADH2 (R03777, EC 1.3.8.7, 1.3.99.-). Catalysed by acyl-CoA dehydrogenase: IT774_06455; acyl-CoA dehydrogenase: fadE.
18. trans-Oct-2-enoyl-CoA <=> (S)-3-Hydroxyoctanoyl-CoA. (S)-3-Hydroxyoctanoyl-CoA <=> trans-Oct-2-enoyl-CoA + H2O (R04746, EC 4.2.1.17). Catalysed by 3-hydroxyacyl-CoA dehydrogenase / enoyl-CoA hydratase / 3-hydroxybutyryl-CoA epimerase / enoyl-CoA isomerase: fadB.
19. (S)-3-Hydroxyoctanoyl-CoA <=> 3-Oxooctanoyl-CoA. (S)-3-Hydroxyoctanoyl-CoA + NAD+ <=> 3-Oxooctanoyl-CoA + NADH + H+ (R04745, EC 1.1.1.35). Catalysed by 3-hydroxyacyl-CoA dehydrogenase / enoyl-CoA hydratase / 3-hydroxybutyryl-CoA epimerase / enoyl-CoA isomerase: fadB.
20. 3-Oxooctanoyl-CoA <=> Hexanoyl-CoA + Acetyl-CoA. Hexanoyl-CoA + Acetyl-CoA <=> CoA + 3-Oxooctanoyl-CoA (R04747, EC 2.3.1.16). Catalysed by acetyl-CoA acyltransferase: fadA.
21. Hexanoyl-CoA => trans-Hex-2-enoyl-CoA. Hexanoyl-CoA + FAD <=> trans-Hex-2-enoyl-CoA + FADH2 (R04751, EC 1.3.8.7, 1.3.99.-). Catalysed by acyl-CoA dehydrogenase: IT774_06455; acyl-CoA dehydrogenase: fadE.
22. trans-Hex-2-enoyl-CoA <=> (S)-Hydroxyhexanoyl-CoA. (S)-Hydroxyhexanoyl-CoA <=> trans-Hex-2-enoyl-CoA + H2O (R04749, EC 4.2.1.17). Catalysed by 3-hydroxyacyl-CoA dehydrogenase / enoyl-CoA hydratase / 3-hydroxybutyryl-CoA epimerase / enoyl-CoA isomerase: fadB.
23. (S)-Hydroxyhexanoyl-CoA <=> 3-Oxohexanoyl-CoA. (S)-Hydroxyhexanoyl-CoA + NAD+ <=> 3-Oxohexanoyl-CoA + NADH + H+ (R04748, EC 1.1.1.35). Catalysed by 3-hydroxyacyl-CoA dehydrogenase / enoyl-CoA hydratase / 3-hydroxybutyryl-CoA epimerase / enoyl-CoA isomerase: fadB.
24. 3-Oxohexanoyl-CoA <=> Butanoyl-CoA + Acetyl-CoA. Acetyl-CoA + Butanoyl-CoA <=> CoA + 3-Oxohexanoyl-CoA (R01177, EC 2.3.1.16). Catalysed by acetyl-CoA acyltransferase: fadA.
25. Butanoyl-CoA => Crotonoyl-CoA. Butanoyl-CoA + FAD <=> FADH2 + Crotonoyl-CoA (R01175, EC 1.3.8.7, 1.3.99.-). Catalysed by acyl-CoA dehydrogenase: IT774_06455; acyl-CoA dehydrogenase: fadE.
26. Crotonoyl-CoA <=> (S)-3-Hydroxybutanoyl-CoA. (S)-3-Hydroxybutanoyl-CoA <=> Crotonoyl-CoA + H2O (R03026, EC 4.2.1.17). Catalysed by 3-hydroxyacyl-CoA dehydrogenase / enoyl-CoA hydratase / 3-hydroxybutyryl-CoA epimerase / enoyl-CoA isomerase: fadB.
27. (S)-3-Hydroxybutanoyl-CoA <=> Acetoacetyl-CoA. (S)-3-Hydroxybutanoyl-CoA + NAD+ <=> Acetoacetyl-CoA + NADH + H+ (R01975, EC 1.1.1.35). Catalysed by 3-hydroxyacyl-CoA dehydrogenase / enoyl-CoA hydratase / 3-hydroxybutyryl-CoA epimerase / enoyl-CoA isomerase: fadB.
28. Acetoacetyl-CoA <=> Acetyl-CoA. 2 Acetyl-CoA <=> CoA + Acetoacetyl-CoA (R00238, EC 2.3.1.16). Catalysed by acetyl-CoA acyltransferase: fadA.

Further reactions
  Hexadecanoic acid <=> Palmitoyl-CoA. ATP + Hexadecanoic acid + CoA <=> AMP + Palmitoyl-CoA + Diphosphate (R01280, EC 6.2.1.3). Catalysed by long-chain-fatty-acid---CoA ligase: IT774_00165, fadD (IT774_05710), IT774_06355.
  (S)-3-Hydroxybutanoyl-CoA <=> (R)-3-Hydroxybutanoyl-CoA (R03276, EC 5.1.2.3). Catalysed by 3-hydroxyacyl-CoA dehydrogenase / enoyl-CoA hydratase / 3-hydroxybutyryl-CoA epimerase / enoyl-CoA isomerase: fadB.
  Glutaryl-CoA => Crotonoyl-CoA. Glutaryl-CoA + FAD <=> FADH2 + Crotonoyl-CoA + CO2 (R02487, EC 1.3.8.6). Catalysed by glutaryl-CoA dehydrogenase: IT774_01635.
  cis,cis-3,6-Dodecadienoyl-CoA <=> trans,cis-Lauro-2,6-dienoyl-CoA (R04756, EC 5.3.3.8). Catalysed by 3-hydroxyacyl-CoA dehydrogenase / enoyl-CoA hydratase / 3-hydroxybutyryl-CoA epimerase / enoyl-CoA isomerase: fadB.
  Primary alcohol <=> Aldehyde. Primary alcohol + NAD+ <=> Aldehyde + NADH + H+ (R00623, EC 1.1.1.1). Catalysed by S-(hydroxymethyl)glutathione dehydrogenase / alcohol dehydrogenase: IT774_02385.
  Aldehyde <=> Fatty acid. Aldehyde + NAD+ + H2O <=> Fatty acid + NADH + H+ (R00631, EC 1.2.1.3). Catalysed by aldehyde dehydrogenase (NAD+): IT774_14820.

Modules complete in this genome
  beta-Oxidation, acyl-CoA synthesis (M00086)
  beta-Oxidation (M00087)
